Organism: Durio zibethinus
Source: MapMan bin assignment (PLAZA 5.0)

Phosphofructokinase activities (11):
Duzib150G1420, Duzib235G1138, Duzib192G0358, Duzib205G1392, Duzib150G1189, Duzib116G0454, Duzib192G0495, Duzib133G0191, Duzib235G0138, Duzib093G2014, Duzib168G2004

Fructose-bisphosphate aldolase (4):
Duzib093G1693, Duzib106G1208, Duzib128G1509, Duzib213G0378

Triose-phosphate isomerase (3):
Duzib106G1960 Duzib170G0187 Duzib150G0224

Glyceraldehyde 3-phosphate dehydrogenase activities (8):
Duzib147G1485, Duzib150G1423, Duzib168G0515, Duzib168G0913, Duzib187G0868, Duzib205G1107, Duzib251G0059, Duzib268G0676

Phosphoglycerate kinase (2):
Duzib187G1943, Duzib213G0792

Phosphoglycerate mutase (3):
Duzib177G0525, Duzib205G0620, Duzib128G0167

Enolase (2):
Duzib168G1280, Duzib170G0216

Pyruvate kinase (7):
Duzib052G1225 Duzib106G1619 Duzib132G0998 Duzib150G0879 Duzib170G0286 Duzib177G0201 Duzib248G0924

MapMan bin: Cellular respiration > glycolysis > cytosolic glycolysis
Identifier: 2.1.1
Parent bin: Cellular respiration > glycolysis
Child terms with annotated genes: Cellular respiration > glycolysis > cytosolic glycolysis > phosphofructokinase activities (11); Cellular respiration > glycolysis > cytosolic glycolysis > fructose-bisphosphate aldolase (FBA) (4); Cellular respiration > glycolysis > cytosolic glycolysis > triose-phosphate isomerase (3); Cellular respiration > glycolysis > cytosolic glycolysis > glyceraldehyde 3-phosphate dehydrogenase activities (8); Cellular respiration > glycolysis > cytosolic glycolysis > phosphoglycerate kinase (2); Cellular respiration > glycolysis > cytosolic glycolysis > phosphoglycerate mutase (3); Cellular respiration > glycolysis > cytosolic glycolysis > enolase (2); Cellular respiration > glycolysis > cytosolic glycolysis > pyruvate kinase (7)
